Biosynthesis of enediyne antibiotics - Microbispora hainanensis
KEGG pathway mhai01059
Organism: Microbispora hainanensis (Prokaryotes > Bacteria > Actinomycetota > Microbispora)
Projected from a reference pathway through KEGG orthologs, so not all of it need apply to this organism.
Class: Metabolism > Metabolism of terpenoids and polyketides

Genes:
- OHB01_06430: epoxide hydrolase [K21159]
- OHB01_29345: epoxide hydrolase [K21159]
